Organism: Salimicrobium halophilum. Proteins placed by automatic annotation (unreviewed entries).

Other members. Genes: efp (SAMN04490247_0201, A0A1G8PUG5)

Pathway: polypeptide chain elongation (protein biosynthesis) in Salimicrobium halophilum.
